Regulon: Zosma124g00230 targets (part 2 of 2)
Species: Zostera marina
Database: PlantRegMap
Method: promoter scan with the factor's binding motif, no further support

Genes with the motif in their promoter, continued:
Zosma2g01440, Zosma2g01450, Zosma2g01530, Zosma2g01550, Zosma2g01590, Zosma2g01660, Zosma2g01680, Zosma2g01810, Zosma2g01990, Zosma2g02060, Zosma2g02080, Zosma2g02250, Zosma2g02260, Zosma2g02270, Zosma2g02340, Zosma2g02360, Zosma2g02410, Zosma2g02420, Zosma2g02470, Zosma2g02490, Zosma2g02500, Zosma2g02510, Zosma2g02630, Zosma2g02670, Zosma2g02690,
Zosma2g02720, Zosma2g02770, Zosma2g02780, Zosma2g02790, Zosma2g02830, Zosma2g02880, Zosma2g03160, Zosma2g03230, Zosma2g03240, Zosma2g03310, Zosma2g03320, Zosma2g03340, Zosma2g03560, Zosma2g03570, Zosma301g00020, Zosma302g00020, Zosma302g00030, Zosma303g00020, Zosma303g00040, Zosma303g00050, Zosma303g00080, Zosma303g00090, Zosma303g00110, Zosma303g00120, Zosma303g00140,
Zosma303g00150, Zosma304g00030, Zosma304g00110, Zosma306g00140, Zosma306g00170, Zosma306g00220, Zosma306g00230, Zosma306g00250, Zosma307g00030, Zosma307g00070, Zosma307g00120, Zosma307g00130, Zosma307g00150, Zosma307g00250, Zosma307g00280, Zosma30g00140, Zosma30g00160, Zosma30g00170, Zosma30g00180, Zosma30g00270, Zosma30g00290, Zosma30g00300, Zosma30g00330, Zosma30g00360, Zosma30g00370,
Zosma30g00460, Zosma30g00470, Zosma30g00500, Zosma30g00560, Zosma30g00580, Zosma30g00720, Zosma30g00740, Zosma30g00790, Zosma30g00820, Zosma30g00840, Zosma30g00870, Zosma30g00880, Zosma30g01020, Zosma30g01040, Zosma30g01050, Zosma30g01100, Zosma30g01230, Zosma30g01260, Zosma310g00050, Zosma310g00100, Zosma310g00110, Zosma310g00130, Zosma310g00160, Zosma310g00170, Zosma310g00210,
Zosma310g00220, Zosma312g00030, Zosma313g00030, Zosma313g00040, Zosma314g00090, Zosma317g00070, Zosma317g00150, Zosma317g00160, Zosma317g00310, Zosma318g00080, Zosma318g00120, Zosma319g00030, Zosma31g00040, Zosma31g00100, Zosma31g00120, Zosma31g00360, Zosma31g00370, Zosma31g00600, Zosma31g00720, Zosma31g00770, Zosma31g00800, Zosma31g00870, Zosma31g00960, Zosma31g01030, Zosma31g01070,
Zosma31g01120, Zosma31g01130, Zosma31g01240, Zosma31g01340, Zosma31g01350, Zosma31g01430, Zosma31g01480, Zosma31g01490, Zosma320g00040, Zosma320g00070, Zosma320g00100, Zosma320g00110, Zosma322g00030, Zosma322g00050, Zosma323g00070, Zosma323g00100, Zosma323g00130, Zosma323g00140, Zosma323g00150, Zosma323g00200, Zosma324g00080, Zosma324g00090, Zosma324g00100, Zosma324g00120, Zosma324g00180,
Zosma324g00190, Zosma327g00030, Zosma327g00040, Zosma327g00050, Zosma327g00060, Zosma32g00040, Zosma32g00140, Zosma32g00150, Zosma32g00210, Zosma32g00240, Zosma32g00290, Zosma32g00340, Zosma32g00460, Zosma32g00490, Zosma32g00590, Zosma32g00620, Zosma32g00700, Zosma32g00930, Zosma32g00950, Zosma32g00970, Zosma32g01000, Zosma330g00010, Zosma330g00070, Zosma330g00080, Zosma330g00090,
Zosma330g00140, Zosma331g00020, Zosma331g00030, Zosma331g00100, Zosma332g00040, Zosma335g00030, Zosma335g00070, Zosma338g00090, Zosma338g00190, Zosma339g00010, Zosma339g00020, Zosma339g00030, Zosma339g00080, Zosma339g00090, Zosma33g00050, Zosma33g00120, Zosma33g00130, Zosma33g00140, Zosma33g00240, Zosma33g00390, Zosma33g00460, Zosma33g00470, Zosma33g00490, Zosma33g00500, Zosma33g00520,
Zosma33g00530, Zosma33g00540, Zosma33g00610, Zosma33g00690, Zosma33g00710, Zosma33g00720, Zosma33g00840, Zosma33g00850, Zosma33g00920, Zosma33g00970, Zosma33g01030, Zosma33g01080, Zosma33g01170, Zosma33g01180, Zosma33g01240, Zosma33g01260, Zosma33g01300, Zosma33g01350, Zosma340g00060, Zosma340g00080, Zosma340g00120, Zosma342g00010, Zosma342g00020, Zosma342g00100, Zosma342g00120,
Zosma342g00130, Zosma342g00140, Zosma343g00030, Zosma344g00070, Zosma345g00020, Zosma345g00070, Zosma345g00110, Zosma345g00130, Zosma345g00140, Zosma345g00200, Zosma349g00010, Zosma34g00090, Zosma34g00110, Zosma34g00180, Zosma34g00200, Zosma34g00270, Zosma34g00350, Zosma34g00390, Zosma34g00610, Zosma34g00680, Zosma34g00690, Zosma34g00720, Zosma34g00740, Zosma34g00760, Zosma34g00810,
Zosma34g00950, Zosma34g00980, Zosma34g01030, Zosma34g01090, Zosma34g01100, Zosma34g01190, Zosma351g00080, Zosma351g00100, Zosma351g00110, Zosma351g00120, Zosma351g00190, Zosma351g00230, Zosma353g00050, Zosma353g00080, Zosma353g00110, Zosma354g00100, Zosma355g00020, Zosma356g00040, Zosma356g00080, Zosma356g00110, Zosma356g00180, Zosma35g00190, Zosma35g00360, Zosma35g00400, Zosma35g00420,
Zosma35g00430, Zosma35g00440, Zosma35g00500, Zosma35g00530, Zosma35g00540, Zosma35g00620, Zosma35g00690, Zosma35g00700, Zosma35g00800, Zosma35g00810, Zosma361g00090, Zosma361g00140, Zosma361g00180, Zosma362g00020, Zosma366g00030, Zosma366g00040, Zosma366g00070, Zosma366g00090, Zosma367g00020, Zosma368g00010, Zosma36g00100, Zosma36g00110, Zosma36g00140, Zosma36g00150, Zosma36g00280,
Zosma36g00290, Zosma36g00470, Zosma36g00690, Zosma36g00720, Zosma36g00730, Zosma36g00860, Zosma372g00120, Zosma373g00060, Zosma373g00130, Zosma373g00260, Zosma373g00270, Zosma374g00100, Zosma375g00050, Zosma375g00080, Zosma375g00090, Zosma375g00200, Zosma375g00230, Zosma375g00240, Zosma376g00050, Zosma376g00060, Zosma376g00070, Zosma376g00110, Zosma376g00170, Zosma376g00180, Zosma379g00060,
Zosma379g00080, Zosma37g00030, Zosma37g00090, Zosma37g00100, Zosma37g00120, Zosma37g00170, Zosma37g00240, Zosma37g00360, Zosma37g00440, Zosma37g00460, Zosma37g00540, Zosma37g00550, Zosma37g00620, Zosma37g00650, Zosma37g00770, Zosma37g00800, Zosma37g00830, Zosma37g00890, Zosma37g00900, Zosma37g00920, Zosma37g01180, Zosma37g01260, Zosma37g01270, Zosma37g01300, Zosma37g01320,
Zosma37g01340, Zosma37g01470, Zosma381g00030, Zosma381g00050, Zosma381g00190, Zosma383g00030, Zosma383g00040, Zosma383g00070, Zosma383g00080, Zosma386g00030, Zosma386g00040, Zosma387g00030, Zosma388g00040, Zosma388g00060, Zosma388g00070, Zosma389g00090, Zosma389g00130, Zosma38g00030, Zosma38g00080, Zosma38g00090, Zosma38g00100, Zosma38g00130, Zosma38g00210, Zosma38g00220, Zosma38g00230,
Zosma38g00270, Zosma38g00280, Zosma38g00360, Zosma38g00420, Zosma38g00490, Zosma38g00590, Zosma38g00600, Zosma38g00610, Zosma38g00630, Zosma38g00660, Zosma38g00700, Zosma38g00890, Zosma38g00900, Zosma38g00910, Zosma38g00920, Zosma38g00930, Zosma38g00960, Zosma38g00990, Zosma38g01040, Zosma38g01140, Zosma38g01250, Zosma38g01270, Zosma38g01290, Zosma391g00030, Zosma391g00050,
Zosma393g00090, Zosma393g00100, Zosma393g00110, Zosma393g00190, Zosma395g00020, Zosma395g00050, Zosma397g00040, Zosma397g00140, Zosma398g00020, Zosma398g00030, Zosma398g00070, Zosma398g00080, Zosma399g00020, Zosma39g00020, Zosma39g00050, Zosma39g00070, Zosma39g00140, Zosma39g00180, Zosma39g00280, Zosma39g00330, Zosma39g00340, Zosma39g00430, Zosma39g00480, Zosma39g00510, Zosma39g00550,
Zosma39g00610, Zosma39g00650, Zosma39g00660, Zosma3g00130, Zosma3g00210, Zosma3g00360, Zosma3g00380, Zosma3g00390, Zosma3g00460, Zosma3g00590, Zosma3g00600, Zosma3g00620, Zosma3g00650, Zosma3g00720, Zosma3g00740, Zosma3g00810, Zosma3g00820, Zosma3g00850, Zosma3g00890, Zosma3g00910, Zosma3g00920, Zosma3g00960, Zosma3g01100, Zosma3g01210, Zosma3g01290,
Zosma3g01330, Zosma3g01450, Zosma3g01480, Zosma3g01520, Zosma3g01530, Zosma3g01660, Zosma3g01680, Zosma3g01860, Zosma3g01870, Zosma3g01920, Zosma3g01960, Zosma3g01970, Zosma3g02030, Zosma3g02090, Zosma3g02120, Zosma400g00040, Zosma401g00080, Zosma401g00140, Zosma401g00150, Zosma406g00030, Zosma407g00010, Zosma408g00070, Zosma408g00090, Zosma408g00140, Zosma408g00150,
Zosma408g00190, Zosma409g00030, Zosma409g00070, Zosma409g00100, Zosma409g00160, Zosma40g00060, Zosma40g00090, Zosma40g00230, Zosma40g00370, Zosma40g00380, Zosma40g00440, Zosma40g00480, Zosma40g00570, Zosma40g00580, Zosma40g00600, Zosma40g00610, Zosma40g00670, Zosma413g00020, Zosma413g00050, Zosma413g00080, Zosma415g00010, Zosma415g00130, Zosma418g00030, Zosma418g00160, Zosma418g00170,
Zosma41g00040, Zosma41g00140, Zosma41g00180, Zosma41g00200, Zosma41g00210, Zosma41g00280, Zosma41g00290, Zosma41g00340, Zosma41g00350, Zosma41g00580, Zosma41g00680, Zosma41g00690, Zosma41g00780, Zosma41g00820, Zosma41g00910, Zosma41g01030, Zosma41g01060, Zosma41g01140, Zosma41g01210, Zosma41g01230, Zosma41g01370, Zosma41g01380, Zosma41g01410, Zosma41g01420, Zosma425g00040,
Zosma425g00050, Zosma425g00140, Zosma425g00170, Zosma425g00190, Zosma425g00200, Zosma425g00210, Zosma427g00030, Zosma42g00040, Zosma42g00050, Zosma42g00310, Zosma42g00350, Zosma42g00480, Zosma42g00570, Zosma42g00600, Zosma42g00670, Zosma42g00700, Zosma42g00710, Zosma42g01020, Zosma42g01120, Zosma42g01140, Zosma42g01160, Zosma42g01190, Zosma42g01200, Zosma436g00040, Zosma438g00030,
Zosma439g00010, Zosma439g00020, Zosma43g00070, Zosma43g00140, Zosma43g00250, Zosma43g00300, Zosma43g00380, Zosma43g00400, Zosma43g00410, Zosma43g00420, Zosma43g00480, Zosma43g00520, Zosma43g00530, Zosma43g00590, Zosma43g00690, Zosma43g00740, Zosma43g00750, Zosma43g00770, Zosma43g00890, Zosma43g00900, Zosma43g00940, Zosma43g00960, Zosma440g00030, Zosma441g00010, Zosma442g00030,
Zosma446g00120, Zosma44g00230, Zosma44g00250, Zosma44g00270, Zosma44g00310, Zosma44g00320, Zosma44g00330, Zosma44g00340, Zosma44g00430, Zosma44g00450, Zosma44g00530, Zosma44g00540, Zosma44g00590, Zosma44g00610, Zosma44g00620, Zosma44g00750, Zosma44g00810, Zosma44g00950, Zosma44g01020, Zosma44g01070, Zosma44g01180, Zosma44g01190, Zosma44g01200, Zosma44g01380, Zosma44g01450,
Zosma44g01460, Zosma44g01480, Zosma44g01580, Zosma44g01610, Zosma450g00030, Zosma450g00040, Zosma450g00090, Zosma452g00030, Zosma452g00040, Zosma452g00080, Zosma452g00110, Zosma452g00120, Zosma452g00190, Zosma456g00040, Zosma456g00060, Zosma45g00090, Zosma45g00310, Zosma45g00360, Zosma45g00470, Zosma45g00750, Zosma462g00030, Zosma462g00050, Zosma465g00010, Zosma467g00060, Zosma467g00070,
Zosma468g00010, Zosma468g00020, Zosma46g00070, Zosma46g00100, Zosma46g00140, Zosma46g00180, Zosma46g00280, Zosma46g00290, Zosma46g00310, Zosma46g00480, Zosma46g00590, Zosma46g00650, Zosma46g00730, Zosma46g00760, Zosma470g00010, Zosma474g00020, Zosma474g00050, Zosma474g00060, Zosma474g00080, Zosma476g00020, Zosma477g00020, Zosma477g00100, Zosma477g00130, Zosma477g00150, Zosma47g00050,
Zosma47g00060, Zosma47g00070, Zosma47g00160, Zosma47g00230, Zosma47g00240, Zosma47g00250, Zosma47g00700, Zosma482g00010, Zosma486g00050, Zosma486g00080, Zosma486g00130, Zosma486g00170, Zosma486g00180, Zosma487g00040, Zosma487g00090, Zosma48g00030, Zosma48g00070, Zosma48g00120, Zosma48g00130, Zosma48g00180, Zosma48g00190, Zosma48g00250, Zosma48g00290, Zosma48g00300, Zosma48g00590,
Zosma48g00600, Zosma48g00700, Zosma48g00740, Zosma48g00790, Zosma490g00010, Zosma493g00020, Zosma499g00010, Zosma49g00020, Zosma49g00080, Zosma49g00180, Zosma49g00230, Zosma49g00270, Zosma49g00320, Zosma49g00330, Zosma49g00410, Zosma49g00470, Zosma49g00610, Zosma49g00620, Zosma49g00690, Zosma49g00750, Zosma49g00800, Zosma49g00810, Zosma49g00990, Zosma49g01130, Zosma4g00010,
Zosma4g00120, Zosma4g00160, Zosma4g00340, Zosma4g00400, Zosma4g00460, Zosma4g00480, Zosma4g00490, Zosma4g00510, Zosma4g00600, Zosma4g00660, Zosma4g00790, Zosma4g00800, Zosma4g00840, Zosma4g00890, Zosma4g00940, Zosma4g01000, Zosma4g01010, Zosma4g01020, Zosma4g01150, Zosma4g01220, Zosma4g01250, Zosma4g01270, Zosma4g01280, Zosma4g01300, Zosma4g01400,
Zosma4g01410, Zosma4g01420, Zosma4g01490, Zosma4g01500, Zosma4g01680, Zosma4g01700, Zosma4g01870, Zosma4g02090, Zosma506g00080, Zosma509g00010, Zosma50g00030, Zosma50g00130, Zosma50g00140, Zosma50g00180, Zosma50g00190, Zosma50g00280, Zosma50g00310, Zosma50g00320, Zosma50g00330, Zosma50g00430, Zosma50g00470, Zosma50g00520, Zosma50g00760, Zosma50g00840, Zosma50g00890,
Zosma50g00970, Zosma50g01080, Zosma510g00010, Zosma513g00060, Zosma517g00010, Zosma519g00020, Zosma51g00020, Zosma51g00050, Zosma51g00060, Zosma51g00410, Zosma522g00040, Zosma522g00050, Zosma522g00060, Zosma524g00030, Zosma52g00030, Zosma52g00120, Zosma52g00130, Zosma52g00190, Zosma52g00250, Zosma52g00270, Zosma52g00340, Zosma52g00410, Zosma52g00540, Zosma52g00550, Zosma52g00660,
Zosma52g00710, Zosma52g00730, Zosma52g00780, Zosma52g00840, Zosma52g00850, Zosma52g00860, Zosma52g00880, Zosma52g00890, Zosma52g00930, Zosma52g00950, Zosma52g01050, Zosma52g01070, Zosma52g01130, Zosma52g01190, Zosma52g01200, Zosma52g01300, Zosma52g01310, Zosma52g01380, Zosma52g01390, Zosma52g01430, Zosma530g00040, Zosma532g00010, Zosma537g00050, Zosma537g00060, Zosma53g00020,
Zosma53g00160, Zosma53g00170, Zosma53g00280, Zosma53g00310, Zosma53g00350, Zosma53g00490, Zosma53g00550, Zosma53g00610, Zosma53g00690, Zosma53g00700, Zosma53g00740, Zosma53g00790, Zosma53g00800, Zosma53g00810, Zosma53g00980, Zosma53g01060, Zosma545g00070, Zosma548g00040, Zosma548g00060, Zosma548g00070, Zosma548g00080, Zosma54g00020, Zosma54g00060, Zosma54g00070, Zosma54g00080,
Zosma54g00100, Zosma54g00150, Zosma54g00300, Zosma54g00350, Zosma54g00440, Zosma54g00600, Zosma54g00670, Zosma54g00710, Zosma54g00720, Zosma54g00770, Zosma54g00840, Zosma54g00850, Zosma54g00880, Zosma54g00930, Zosma54g00940, Zosma54g00990, Zosma54g01010, Zosma54g01020, Zosma54g01040, Zosma54g01080, Zosma54g01130, Zosma54g01140, Zosma54g01160, Zosma54g01210, Zosma558g00050,
Zosma558g00080, Zosma55g00070, Zosma55g00080, Zosma55g00170, Zosma55g00280, Zosma55g00290, Zosma55g00340, Zosma55g00350, Zosma55g00360, Zosma55g00410, Zosma55g00420, Zosma55g00430, Zosma55g00500, Zosma55g00540, Zosma55g00570, Zosma55g00620, Zosma55g00630, Zosma55g00710, Zosma562g00030, Zosma563g00030, Zosma56g00020, Zosma56g00230, Zosma56g00250, Zosma56g00410, Zosma56g00420,
Zosma56g00430, Zosma56g00450, Zosma56g00460, Zosma56g00470, Zosma56g00520, Zosma56g00620, Zosma56g00640, Zosma56g00680, Zosma56g00690, Zosma56g00700, Zosma56g00710, Zosma56g00740, Zosma56g00750, Zosma56g00760, Zosma56g00780, Zosma56g00790, Zosma56g00840, Zosma56g00870, Zosma56g00920, Zosma56g00930, Zosma56g01040, Zosma56g01140, Zosma56g01230, Zosma56g01300, Zosma56g01370,
Zosma56g01430, Zosma56g01490, Zosma56g01500, Zosma56g01550, Zosma573g00070, Zosma575g00050, Zosma57g00100, Zosma57g00160, Zosma57g00170, Zosma57g00240, Zosma57g00250, Zosma57g00380, Zosma57g00410, Zosma57g00420, Zosma57g00490, Zosma57g00710, Zosma584g00020, Zosma584g00030, Zosma586g00020, Zosma58g00040, Zosma58g00090, Zosma58g00270, Zosma58g00400, Zosma58g00520, Zosma58g00530,
Zosma58g00650, Zosma58g00720, Zosma58g00730, Zosma58g00790, Zosma58g00840, Zosma58g00970, Zosma58g00980, Zosma59g00070, Zosma59g00090, Zosma59g00250, Zosma59g00280, Zosma59g00300, Zosma59g00320, Zosma59g00440, Zosma59g00450, Zosma59g00550, Zosma59g00580, Zosma59g00670, Zosma59g00720, Zosma59g00830, Zosma5g00040, Zosma5g00210, Zosma5g00310, Zosma5g00330, Zosma5g00340,
Zosma5g00490, Zosma5g00770, Zosma5g00810, Zosma5g00820, Zosma5g00920, Zosma5g00970, Zosma5g01050, Zosma5g01060, Zosma5g01170, Zosma5g01210, Zosma5g01490, Zosma5g01580, Zosma5g01700, Zosma5g01710, Zosma5g01800, Zosma5g01890, Zosma5g01940, Zosma5g01970, Zosma5g02030, Zosma5g02140, Zosma5g02150, Zosma5g02160, Zosma5g02190, Zosma5g02200, Zosma5g02250,
Zosma5g02290, Zosma5g02300, Zosma5g02310, Zosma5g02380, Zosma5g02540, Zosma5g02570, Zosma5g02610, Zosma5g02700, Zosma5g02800, Zosma5g02900, Zosma5g02910, Zosma5g02930, Zosma5g02960, Zosma5g03010, Zosma5g03070, Zosma600g00010, Zosma604g00010, Zosma605g00040, Zosma60g00030, Zosma60g00040, Zosma60g00230, Zosma60g00330, Zosma60g00340, Zosma60g00380, Zosma60g00400,
Zosma60g00420, Zosma60g00470, Zosma60g00480, Zosma60g00540, Zosma60g00580, Zosma60g00610, Zosma60g00620, Zosma61g00020, Zosma61g00090, Zosma61g00220, Zosma623g00040, Zosma623g00050, Zosma628g00020, Zosma62g00060, Zosma62g00200, Zosma62g00250, Zosma62g00270, Zosma62g00320, Zosma62g00390, Zosma62g00430, Zosma63g00060, Zosma63g00180, Zosma63g00200, Zosma63g00220, Zosma63g00250,
Zosma63g00370, Zosma63g00430, Zosma63g00450, Zosma63g00650, Zosma63g00660, Zosma640g00010, Zosma643g00040, Zosma64g00100, Zosma64g00200, Zosma64g00210, Zosma64g00320, Zosma64g00350, Zosma64g00380, Zosma64g00390, Zosma64g00400, Zosma64g00480, Zosma64g00490, Zosma64g00670, Zosma64g00680, Zosma64g00690, Zosma64g00720, Zosma64g00740, Zosma64g00790, Zosma64g00900, Zosma65g00030,
Zosma65g00230, Zosma65g00300, Zosma65g00310, Zosma65g00340, Zosma65g00350, Zosma65g00360, Zosma65g00370, Zosma65g00520, Zosma65g00600, Zosma65g00610, Zosma65g00630, Zosma65g00670, Zosma65g00690, Zosma65g00770, Zosma65g00790, Zosma65g00800, Zosma65g00840, Zosma65g00950, Zosma65g00980, Zosma65g01050, Zosma66g00070, Zosma66g00090, Zosma66g00150, Zosma66g00170, Zosma66g00180,
Zosma66g00220, Zosma66g00230, Zosma66g00280, Zosma66g00350, Zosma66g00390, Zosma66g00480, Zosma66g00490, Zosma674g00020, Zosma67g00030, Zosma67g00040, Zosma67g00100, Zosma67g00140, Zosma67g00170, Zosma67g00290, Zosma67g00340, Zosma67g00400, Zosma67g00530, Zosma6818g00010, Zosma68g00040, Zosma68g00240, Zosma68g00330, Zosma68g00550, Zosma68g00560, Zosma68g00660, Zosma68g00870,
Zosma68g00880, Zosma691g00030, Zosma694g00030, Zosma699g00020, Zosma699g00030, Zosma69g00030, Zosma69g00070, Zosma69g00080, Zosma69g00150, Zosma69g00160, Zosma69g00170, Zosma69g00180, Zosma69g00190, Zosma69g00330, Zosma69g00410, Zosma69g00420, Zosma69g00520, Zosma69g00600, Zosma69g00610, Zosma69g00630, Zosma69g00800, Zosma69g00840, Zosma69g00850, Zosma69g00880, Zosma69g01000,
Zosma69g01010, Zosma6g00080, Zosma6g00110, Zosma6g00210, Zosma6g00220, Zosma6g00390, Zosma6g00480, Zosma6g00520, Zosma6g00600, Zosma6g00640, Zosma6g00660, Zosma6g00670, Zosma6g00800, Zosma6g00810, Zosma6g00980, Zosma6g01130, Zosma6g01160, Zosma6g01360, Zosma6g01370, Zosma6g01380, Zosma6g01460, Zosma6g01530, Zosma6g01540, Zosma6g01610, Zosma6g01700,
Zosma6g01740, Zosma6g01770, Zosma6g01800, Zosma6g01940, Zosma6g02050, Zosma6g02260, Zosma6g02270, Zosma6g02320, Zosma6g02420, Zosma70g00070, Zosma70g00080, Zosma70g00240, Zosma70g00380, Zosma70g00400, Zosma70g00410, Zosma70g00420, Zosma70g00470, Zosma70g00620, Zosma70g00660, Zosma70g00720, Zosma70g00760, Zosma70g00820, Zosma71g00020, Zosma71g00040, Zosma71g00170,
Zosma71g00390, Zosma71g00440, Zosma71g00450, Zosma71g00460, Zosma71g00490, Zosma71g00500, Zosma722g00040, Zosma72g00070, Zosma72g00090, Zosma72g00170, Zosma72g00210, Zosma72g00250, Zosma72g00310, Zosma72g00390, Zosma72g00400, Zosma72g00480, Zosma72g00490, Zosma72g00540, Zosma72g00630, Zosma72g00640, Zosma72g00690, Zosma72g00700, Zosma72g00750, Zosma730g00030, Zosma730g00040,
Zosma74g00120, Zosma74g00180, Zosma74g00190, Zosma74g00210, Zosma74g00240, Zosma74g00250, Zosma74g00310, Zosma74g00370, Zosma74g00380, Zosma74g00390, Zosma74g00410, Zosma74g00420, Zosma74g00450, Zosma74g00550, Zosma74g00810, Zosma74g00820, Zosma74g00890, Zosma74g00910, Zosma74g00920, Zosma74g01000, Zosma74g01010, Zosma74g01020, Zosma74g01110, Zosma74g01120, Zosma74g01130,
Zosma74g01170, Zosma74g01220, Zosma75g00050, Zosma75g00060, Zosma75g00100, Zosma75g00110, Zosma75g00120, Zosma75g00220, Zosma75g00310, Zosma75g00370, Zosma75g00380, Zosma75g00390, Zosma75g00450, Zosma75g00460, Zosma75g00520, Zosma75g00550, Zosma75g00710, Zosma75g00720, Zosma75g00780, Zosma76g00270, Zosma76g00690, Zosma76g00740, Zosma76g01000, Zosma76g01060, Zosma77g00030,
Zosma77g00110, Zosma77g00260, Zosma77g00270, Zosma77g00400, Zosma77g00490, Zosma77g00650, Zosma77g00710, Zosma77g00780, Zosma77g00830, Zosma77g00880, Zosma77g00890, Zosma77g00960, Zosma782g00020, Zosma782g00030, Zosma78g00120, Zosma78g00280, Zosma78g00290, Zosma78g00390, Zosma78g00430, Zosma78g00450, Zosma78g00660, Zosma78g00670, Zosma78g00680, Zosma78g00740, Zosma78g00790,
Zosma78g00800, Zosma78g00830, Zosma78g00840, Zosma78g00920, Zosma78g00990, Zosma79g00010, Zosma79g00020, Zosma79g00110, Zosma79g00150, Zosma79g00160, Zosma79g00320, Zosma79g00500, Zosma79g00530, Zosma79g00550, Zosma79g00570, Zosma79g00580, Zosma7g00120, Zosma7g00200, Zosma7g00250, Zosma7g00260, Zosma7g00280, Zosma7g00360, Zosma7g00400, Zosma7g00410, Zosma7g00490,
Zosma7g00500, Zosma7g00530, Zosma7g00580, Zosma7g00590, Zosma7g00660, Zosma7g00760, Zosma7g00850, Zosma7g00880, Zosma7g00890, Zosma7g00950, Zosma7g00990, Zosma7g01000, Zosma7g01210, Zosma7g01350, Zosma7g01380, Zosma7g01390, Zosma7g01430, Zosma7g01460, Zosma7g01470, Zosma7g01480, Zosma7g01560, Zosma7g01600, Zosma7g01680, Zosma7g01700, Zosma7g01790,
Zosma7g01890, Zosma80g00150, Zosma80g00170, Zosma80g00190, Zosma80g00220, Zosma80g00270, Zosma80g00360, Zosma8124g00010, Zosma81g00090, Zosma81g00110, Zosma81g00130, Zosma81g00140, Zosma81g00210, Zosma81g00320, Zosma81g00420, Zosma81g00470, Zosma81g00510, Zosma81g00560, Zosma81g00590, Zosma81g00660, Zosma81g00680, Zosma81g00800, Zosma81g00830, Zosma81g00890, Zosma81g00900,
Zosma81g00930, Zosma81g00940, Zosma81g00950, Zosma81g01020, Zosma81g01030, Zosma81g01040, Zosma81g01060, Zosma81g01230, Zosma8216g00010, Zosma82g00080, Zosma82g00210, Zosma82g00220, Zosma82g00330, Zosma82g00340, Zosma82g00390, Zosma82g00400, Zosma82g00480, Zosma82g00590, Zosma82g00700, Zosma82g00840, Zosma82g00850, Zosma82g00860, Zosma82g00880, Zosma833g00020, Zosma833g00030,
Zosma83g00020, Zosma83g00070, Zosma83g00250, Zosma83g00260, Zosma83g00310, Zosma83g00340, Zosma83g00410, Zosma83g00600, Zosma84g00020, Zosma84g00030, Zosma84g00050, Zosma84g00140, Zosma84g00150, Zosma84g00200, Zosma84g00470, Zosma84g00520, Zosma85g00150, Zosma85g00190, Zosma85g00200, Zosma85g00220, Zosma85g00230, Zosma85g00390, Zosma85g00510, Zosma85g00610, Zosma85g00620,
Zosma85g00740, Zosma85g00780, Zosma85g00790, Zosma85g00800, Zosma85g00890, Zosma85g00930, Zosma85g00940, Zosma85g01030, Zosma85g01060, Zosma85g01080, Zosma85g01120, Zosma85g01160, Zosma85g01200, Zosma85g01230, Zosma85g01240, Zosma860g00020, Zosma86g00120, Zosma86g00310, Zosma86g00320, Zosma86g00360, Zosma86g00370, Zosma86g00380, Zosma86g00420, Zosma86g00490, Zosma86g00510,
Zosma86g00520, Zosma86g00540, Zosma86g00550, Zosma86g00650, Zosma86g00660, Zosma86g00700, Zosma87g00060, Zosma87g00100, Zosma87g00120, Zosma87g00240, Zosma87g00270, Zosma87g00290, Zosma87g00300, Zosma87g00350, Zosma87g00380, Zosma87g00460, Zosma87g00510, Zosma87g00560, Zosma87g00570, Zosma87g00580, Zosma87g00600, Zosma87g00610, Zosma87g00620, Zosma87g00630, Zosma87g00670,
Zosma87g00680, Zosma87g00710, Zosma87g00850, Zosma87g00880, Zosma87g00930, Zosma87g00940, Zosma87g00970, Zosma87g01080, Zosma88g00010, Zosma88g00160, Zosma88g00170, Zosma88g00390, Zosma88g00400, Zosma88g00440, Zosma88g00570, Zosma88g00730, Zosma88g00770, Zosma89g00030, Zosma89g00040, Zosma89g00060, Zosma89g00080, Zosma89g00090, Zosma89g00150, Zosma89g00250, Zosma89g00350,
Zosma89g00360, Zosma89g00520, Zosma89g00680, Zosma89g00690, Zosma89g00710, Zosma89g01020, Zosma89g01110, Zosma89g01310, Zosma89g01320, Zosma8g00040, Zosma8g00090, Zosma8g00250, Zosma8g00300, Zosma8g00360, Zosma8g00670, Zosma8g00830, Zosma8g00960, Zosma8g00990, Zosma8g01050, Zosma8g01060, Zosma8g01300, Zosma8g01310, Zosma8g01340, Zosma8g01440, Zosma8g01580,
Zosma8g01770, Zosma8g01830, Zosma8g01850, Zosma8g01950, Zosma8g01960, Zosma900g00010, Zosma90g00210, Zosma90g00250, Zosma91g00050, Zosma91g00080, Zosma91g00090, Zosma91g00260, Zosma91g00270, Zosma91g00300, Zosma91g00400, Zosma91g00500, Zosma91g00550, Zosma91g00560, Zosma91g00620, Zosma91g00630, Zosma91g00700, Zosma91g00750, Zosma91g00760, Zosma91g00770, Zosma91g00810,
Zosma91g00830, Zosma91g00900, Zosma91g00910, Zosma92g00010, Zosma92g00250, Zosma92g00310, Zosma92g00380, Zosma92g00490, Zosma92g00510, Zosma92g00530, Zosma92g00620, Zosma92g00680, Zosma92g00690, Zosma92g00810, Zosma92g00870, Zosma92g00910, Zosma92g00920, Zosma93g00050, Zosma93g00070, Zosma93g00150, Zosma93g00160, Zosma93g00310, Zosma93g00330, Zosma93g00340, Zosma93g00360,
Zosma93g00380, Zosma93g00410, Zosma93g00560, Zosma93g00900, Zosma93g00910, Zosma93g01020, Zosma94g00030, Zosma94g00170, Zosma94g00350, Zosma94g00370, Zosma94g00460, Zosma94g00470, Zosma94g00560, Zosma94g00570, Zosma94g00590, Zosma95g00030, Zosma95g00180, Zosma95g00200, Zosma95g00210, Zosma95g00220, Zosma95g00250, Zosma95g00310, Zosma95g00330, Zosma95g00440, Zosma95g00480,
Zosma95g00500, Zosma95g00550, Zosma95g00600, Zosma95g00610, Zosma96g00110, Zosma96g00150, Zosma96g00200, Zosma96g00250, Zosma96g00270, Zosma96g00350, Zosma96g00440, Zosma96g00500, Zosma96g00510, Zosma96g00560, Zosma96g00580, Zosma96g00590, Zosma96g00690, Zosma96g00700, Zosma96g00720, Zosma96g00730, Zosma97g00020, Zosma97g00040, Zosma97g00070, Zosma97g00100, Zosma97g00270,
Zosma97g00440, Zosma97g00450, Zosma97g00530, Zosma97g00580, Zosma97g00620, Zosma97g00690, Zosma97g00720, Zosma97g00740, Zosma97g00780, Zosma97g00890, Zosma97g00930, Zosma983g00010, Zosma98g00080, Zosma98g00090, Zosma98g00180, Zosma98g00200, Zosma98g00210, Zosma98g00290, Zosma98g00380, Zosma98g00390, Zosma98g00520, Zosma98g00530, Zosma9953g00010, Zosma9953g00020, Zosma9971g00010,
Zosma99g00010, Zosma99g00020, Zosma99g00320, Zosma99g00350, Zosma99g00370, Zosma99g00470, Zosma99g00550, Zosma99g00650, Zosma99g00710, Zosma99g00740, Zosma99g00790, Zosma99g00990, Zosma9g00100, Zosma9g00110, Zosma9g00160, Zosma9g00190, Zosma9g00310, Zosma9g00340, Zosma9g00570, Zosma9g00630, Zosma9g00800, Zosma9g00860, Zosma9g00920, Zosma9g01030, Zosma9g01050,
Zosma9g01060, Zosma9g01090, Zosma9g01160, Zosma9g01220, Zosma9g01250, Zosma9g01310, Zosma9g01330, Zosma9g01340, Zosma9g01350, Zosma9g01360, Zosma9g01380, Zosma9g01470, Zosma9g01500, Zosma9g01630, Zosma9g01640, Zosma9g01680
